Lysine degradation in Ustilago maydis (strain 521 / FGSC 9021)
Subsystem of Path2Models BMID000000141258, a genome-scale metabolic model of Ustilago maydis (strain 521 / FGSC 9021). It holds 16 reactions and 26 genes.
The model assigns no subsystems; reactions are grouped by the KEGG pathway of their KEGG reaction, so a group may be only a fragment of its pathway. Arrows are two-way because the pipeline did not curate directions.

- H2O + crotonoyl-CoA(4-) ⇌ (S)-3-hydroxybutanoyl-CoA(4-) in the intracellular. (S)-3-Hydroxybutanoyl-CoA hydro-lyase (EC 4.2.1.-, 4.2.1.116, 4.2.1.17, 4.2.1.55), encoded by UM04973_1.
- H(+) + NADH(2-) + acetoacetyl-CoA(4-) ⇌ (S)-3-hydroxybutanoyl-CoA(4-) + NAD(+) in the intracellular. (S)-3-Hydroxybutanoyl-CoA:NAD+ oxidoreductase (EC 1.1.1.157, 1.1.1.211, 1.1.1.35), encoded by UM01099_1 or UM03275_1 or UM02105_1.
- H2O + L-saccharopine + NAD(+) ⇌ H(+) + NADH(2-) + 2-oxoglutarate + L-lysinium(1+) in the intracellular. N6-(L-1,3-Dicarboxypropyl)-L-lysine:NAD+ oxidoreductase (L-lysine-forming) (EC 1.5.1.7), encoded by UM04268_1.
- H2O + L-saccharopine + NADP(+) ⇌ H(+) + 2-oxoglutarate + NADPH + L-lysinium(1+) in the intracellular. N6-(L-1,3-Dicarboxypropyl)-L-lysine:NADP+ oxidoreductase (L-lysine-forming) (EC 1.5.1.7, 1.5.1.8), encoded by UM04268_1.
- H2O + allysine zwitterion + NAD(+) ⇌ 2 H(+) + NADH(2-) + L-2-aminoadipate in the intracellular. L-2-Aminoadipate-6-semialdehyde:NAD+ 6-oxidoreductase (EC 1.2.1.-, 1.2.1.31), encoded by UM01697_1.
- H2O + allysine zwitterion + NADP(+) ⇌ 2 H(+) + L-2-aminoadipate + NADPH in the intracellular. L-2-Aminoadipate-6-semialdehyde:NADP+ 6-oxidoreductase (EC 1.2.1.31), encoded by UM01697_1.
- H2O + NAD(+) + 4-trimethylammoniobutanal ⇌ 2 H(+) + NADH(2-) + 4-(trimethylammonio)butanoate in the intracellular. 4-Trimethylammoniobutanal:NAD+ 1-oxidoreductase (EC 1.2.1.3, 1.2.1.47), encoded by UM02508_1 or UM03402_1 or UM03523_1 or UM03665_1.
- H(+) + NADH(2-) + crotonoyl-CoA(4-) ⇌ butanoyl-CoA + NAD(+) in the intracellular. Butanoyl-CoA:(acceptor) 2,3-oxidoreductase (EC 1.3.1.44, 1.3.8.1, 1.3.99.2), encoded by UM00694_1 or UM01049_1 or UM01966_1 or UM02208_1 or UM04324_1 or UM06400_1.
- CoA + acetoacetyl-CoA(4-) ⇌ 2 acetyl-CoA(4-) in the intracellular. Acetyl-CoA:acetyl-CoA C-acetyltransferase (EC 2.3.1.16, 2.3.1.9), encoded by UM03571_1.
- 2 H2O + Protein N6,N6,N6-trimethyl-L-lysine ⇌ N(6),N(6),N(6)-trimethyl-L-lysine + 2 protein polypeptide chain in the intracellular. R04313 (EC 3.4.-.-), encoded by UM00094_1.
- S-adenosyl-L-homocysteine + Protein N6,N6,N6-trimethyl-L-lysine ⇌ S-adenosyl-L-methionine + protein N6,N6-dimethyl-L-lysine in the intracellular. S-adenosyl-L-methionine:cytochrome-c-L-lysine N6-methyltransferase (EC 2.1.1.43, 2.1.1.59, 2.1.1.60), encoded by UM00400_1 or UM00543_1 or UM02500_1 or UM02677_1 or UM05545_1.
- S-adenosyl-L-homocysteine + protein N6,N6-dimethyl-L-lysine ⇌ S-adenosyl-L-methionine + Protein N6-methyl-L-lysine in the intracellular. S-adenosyl-L-methionine:cytochrome-c-L-lysine N6-methyltransferase (EC 2.1.1.43, 2.1.1.59, 2.1.1.60), encoded by UM00400_1 or UM00543_1 or UM02500_1 or UM02677_1 or UM05545_1.
- H(+) + S-adenosyl-L-homocysteine + Protein N6-methyl-L-lysine ⇌ S-adenosyl-L-methionine + Protein lysine in the intracellular. R03875 (EC 2.1.1.43, 2.1.1.59, 2.1.1.60), encoded by UM00400_1 or UM00543_1 or UM02500_1 or UM02677_1 or UM05545_1.
- 2 H(+) + 2-oxoadipate(2-) + Enzyme N6-(lipoyl)lysine ⇌ CO(2) + [Dihydrolipoyllysine-residue succinyltransferase] S-glutaryldihydrolipoyllysine in the intracellular. 2-Oxoadipate:lipoamde 2-oxidoreductase(decarboxylating and acceptor-succinylating) (EC 1.2.4.2), encoded by UM04452_1.
- dihydrolipoylprotein + glutaryl-CoA(5-) ⇌ CoA + [Dihydrolipoyllysine-residue succinyltransferase] S-glutaryldihydrolipoyllysine in the intracellular. Glutaryl-CoA:dihydrolipoamide S-succinyltransferase (EC 2.3.1.61), encoded by UM01517_1.
- CO(2) + crotonoyl-CoA(4-) + a reduced electron-transfer flavoprotein ⇌ Electron-transferring flavoprotein + glutaryl-CoA(5-) in the intracellular. Glutaryl-CoA:(acceptor) 2,3-oxidoreductase (decarboxylating) (EC 1.3.8.6, 1.3.99.7), encoded by UM01335_1.